Erythritol degradation in Tranquillimonas rosea

Class: Carbohydrate metabolism. Proteins placed by automatic annotation (unreviewed entries).

Member: L-erythrulose-1-phosphate isomerase (EC 5.3.1.33). Genes: tpiA (SAMN04490244_104262, A0A1H9TMC8), SAMN04490244_11259 (A0A1H9WQV6)
  L-erythrulose 1-phosphate = D-erythrulose 4-phosphate [RHEA:49588]
